Malonyl-CoA biosynthesis in Paraburkholderia fungorum

Class: Lipid metabolism. Proteins placed by automatic annotation (unreviewed entries).

Sub-pathway: malonyl-CoA from acetyl-CoA
Step 1 of 1: biotin carboxylase (EC 6.3.4.14). Genes: SAMN05443245_3059 (A0A1H1ED36)
  N(6)-biotinyl-L-lysyl-[protein] + hydrogencarbonate + ATP = N(6)-carboxybiotinyl-L-lysyl-[protein] + ADP + phosphate + H(+) [RHEA:13501]
Step 1 of 1: acetyl-CoA carboxytransferase (EC 2.1.3.15). Genes: accA (SAMN05443245_2191, A0A1H1CJW7), accD (SAMN05443245_3327, A0A1H1GW59)
  N(6)-carboxybiotinyl-L-lysyl-[protein] + acetyl-CoA = N(6)-biotinyl-L-lysyl-[protein] + malonyl-CoA [RHEA:54728]
